Trehalose biosynthesis in Hymenobacter gelipurpurascens

Class: Glycan biosynthesis. Proteins placed by automatic annotation (unreviewed entries).

Member: alpha,alpha-trehalose-phosphate synthase (UDP-forming) (EC 2.4.1.15). Genes: SAMN06265337_0452 (A0A212T5M8)
  D-glucose 6-phosphate + UDP-alpha-D-glucose = alpha,alpha-trehalose 6-phosphate + UDP + H(+) [RHEA:18889]
